Pathway: Purine metabolism - Arthrobacter jiangjiafuii
KEGG pathway ajg00230
Organism: Arthrobacter jiangjiafuii (Prokaryotes > Bacteria > Actinomycetota > Arthrobacter)
The steps and any description are KEGG's general ones. This genome's genes are matched to them by orthology.
Class: Metabolism > Nucleotide metabolism

De novo purine biosynthesis, PRPP + glutamine => IMP (module M00048, complete in this genome):
Step 1: 5-Phospho-alpha-D-ribose 1-diphosphate + L-Glutamine => 5-Phosphoribosylamine. 5-Phosphoribosylamine + Diphosphate + L-Glutamate <=> L-Glutamine + 5-Phospho-alpha-D-ribose 1-diphosphate + H2O (R01072, EC 2.4.2.14). Catalysed by amidophosphoribosyltransferase: KKR91_14950.
Step 2: 5-Phosphoribosylamine => 5'-Phosphoribosylglycinamide. ATP + 5-Phosphoribosylamine + Glycine <=> ADP + Orthophosphate + 5'-Phosphoribosylglycinamide (R04144, EC 6.3.4.13). Catalysed by phosphoribosylamine---glycine ligase: purD (KKR91_14925).
Step 3: 5'-Phosphoribosylglycinamide => 5'-Phosphoribosyl-N-formylglycinamide. 10-Formyltetrahydrofolate + 5'-Phosphoribosylglycinamide <=> Tetrahydrofolate + 5'-Phosphoribosyl-N-formylglycinamide (R04325, EC 2.1.2.2). Catalysed by phosphoribosylglycinamide formyltransferase 1: KKR91_04340.
Step 4: 5'-Phosphoribosyl-N-formylglycinamide => 2-(Formamido)-N1-(5'-phosphoribosyl)acetamidine. ATP + 5'-Phosphoribosyl-N-formylglycinamide + L-Glutamine + H2O <=> ADP + Orthophosphate + 2-(Formamido)-N1-(5'-phosphoribosyl)acetamidine + L-Glutamate (R04463, EC 6.3.5.3). Catalysed by phosphoribosylformylglycinamidine synthase subunit PurS: purS (KKR91_00965); phosphoribosylformylglycinamidine synthase subunit PurQ / glutaminase: purQ (KKR91_00960); phosphoribosylformylglycinamidine synthase subunit PurL: purL (KKR91_00955).
Step 5: 2-(Formamido)-N1-(5'-phosphoribosyl)acetamidine => Aminoimidazole ribotide. ATP + 2-(Formamido)-N1-(5'-phosphoribosyl)acetamidine <=> ADP + Orthophosphate + Aminoimidazole ribotide (R04208, EC 6.3.3.1). Catalysed by phosphoribosylformylglycinamidine cyclo-ligase: purM (KKR91_14955).
Step 6: Aminoimidazole ribotide => 5-Carboxyamino-1-(5-phospho-D-ribosyl)imidazole. ATP + Aminoimidazole ribotide + HCO3- <=> ADP + Orthophosphate + 5-Carboxyamino-1-(5-phospho-D-ribosyl)imidazole (R07404, EC 6.3.4.18). Catalysed by 5-(carboxyamino)imidazole ribonucleotide synthase: KKR91_04805.
Step 7: 5-Carboxyamino-1-(5-phospho-D-ribosyl)imidazole <=> 1-(5-Phospho-D-ribosyl)-5-amino-4-imidazolecarboxylate (R07405, EC 5.4.99.18). Catalysed by 5-(carboxyamino)imidazole ribonucleotide mutase: purE (KKR91_04800).
Step 8: 1-(5-Phospho-D-ribosyl)-5-amino-4-imidazolecarboxylate <=> 1-(5'-Phosphoribosyl)-5-amino-4-(N-succinocarboxamide)-imidazole. ATP + 1-(5-Phospho-D-ribosyl)-5-amino-4-imidazolecarboxylate + L-Aspartate <=> ADP + Orthophosphate + 1-(5'-Phosphoribosyl)-5-amino-4-(N-succinocarboxamide)-imidazole (R04591, EC 6.3.2.6). Catalysed by phosphoribosylaminoimidazole-succinocarboxamide synthase: KKR91_14920.
Step 9: 1-(5'-Phosphoribosyl)-5-amino-4-(N-succinocarboxamide)-imidazole <=> 1-(5'-Phosphoribosyl)-5-amino-4-imidazolecarboxamide. 1-(5'-Phosphoribosyl)-5-amino-4-(N-succinocarboxamide)-imidazole <=> Fumarate + 1-(5'-Phosphoribosyl)-5-amino-4-imidazolecarboxamide (R04559, EC 4.3.2.2). Catalysed by adenylosuccinate lyase: purB (KKR91_16355).
Step 10: 1-(5'-Phosphoribosyl)-5-amino-4-imidazolecarboxamide => 1-(5'-Phosphoribosyl)-5-formamido-4-imidazolecarboxamide. 10-Formyltetrahydrofolate + 1-(5'-Phosphoribosyl)-5-amino-4-imidazolecarboxamide <=> Tetrahydrofolate + 1-(5'-Phosphoribosyl)-5-formamido-4-imidazolecarboxamide (R04560, EC 2.1.2.3). Catalysed by phosphoribosylaminoimidazolecarboxamide formyltransferase / IMP cyclohydrolase: purH (KKR91_04350).
Step 11: 1-(5'-Phosphoribosyl)-5-formamido-4-imidazolecarboxamide <=> IMP. IMP + H2O <=> 1-(5'-Phosphoribosyl)-5-formamido-4-imidazolecarboxamide (R01127, EC 3.5.4.10). Catalysed by phosphoribosylaminoimidazolecarboxamide formyltransferase / IMP cyclohydrolase: purH.

Guanine ribonucleotide biosynthesis, IMP => GDP,GTP (module M00050, complete in this genome):
Step 1: IMP => Xanthosine 5'-phosphate. IMP + NAD+ + H2O <=> Xanthosine 5'-phosphate + NADH + H+ (R01130, EC 1.1.1.205). Catalysed by IMP dehydrogenase: KKR91_13180, guaB (KKR91_13185).
Step 2: Xanthosine 5'-phosphate => GMP. ATP + Xanthosine 5'-phosphate + Ammonia <=> AMP + Diphosphate + GMP (R01230, EC 6.3.5.2). Catalysed by GMP synthase (glutamine-hydrolysing): KKR91_11260, guaA (KKR91_13155). Alternatively: ATP + Xanthosine 5'-phosphate + L-Glutamine + H2O <=> AMP + Diphosphate + GMP + L-Glutamate (R01231, EC 6.3.5.2). Catalysed by GMP synthase (glutamine-hydrolysing): KKR91_11260, guaA.
Step 3: GMP <=> GDP. ATP + GMP <=> ADP + GDP (R00332, EC 2.7.4.8). Catalysed by guanylate kinase: gmk (KKR91_10130).
Step 4: GDP <=> GTP. ATP + GDP <=> ADP + GTP (R00330, EC 2.7.4.6). Catalysed by nucleoside-diphosphate kinase: ndk (KKR91_10765).

Adenine ribonucleotide biosynthesis, IMP => ADP,ATP (module M00049, complete in this genome):
Step 1: IMP => N6-(1,2-Dicarboxyethyl)-AMP. GTP + IMP + L-Aspartate <=> GDP + Orthophosphate + N6-(1,2-Dicarboxyethyl)-AMP (R01135, EC 6.3.4.4). Catalysed by adenylosuccinate synthase: KKR91_00840.
Step 2: N6-(1,2-Dicarboxyethyl)-AMP => AMP. N6-(1,2-Dicarboxyethyl)-AMP <=> Fumarate + AMP (R01083, EC 4.3.2.2). Catalysed by adenylosuccinate lyase: purB.
Step 3: AMP <=> ADP. ATP + AMP <=> 2 ADP (R00127, EC 2.7.4.3). Catalysed by adenylate kinase: KKR91_13370.
Step 4: ADP <=> ATP. ATP + NDP <=> ADP + Nucleoside triphosphate (R00331, EC 2.7.4.6). Catalysed by nucleoside-diphosphate kinase: ndk.

Deoxyribonucleotide biosynthesis, ADP/GDP/CDP/UDP => dATP/dGTP/dCTP/dUTP (module M00053, complete in this genome):
Step 1: ADP => dADP. dADP + Thioredoxin disulfide + H2O <=> Thioredoxin + ADP (R02017, EC 1.17.4.1). Catalysed by ribonucleoside-diphosphate reductase alpha chain: nrdE (KKR91_10630); ribonucleoside-diphosphate reductase beta chain: nrdF (KKR91_10620).
Step 2: dADP <=> dATP. ATP + dADP <=> ADP + dATP (R01137, EC 2.7.4.6). Catalysed by nucleoside-diphosphate kinase: ndk.
Step 3: New starting compound: GDP => dGDP. dGDP + Thioredoxin disulfide + H2O <=> GDP + Thioredoxin (R02019, EC 1.17.4.1). Catalysed by ribonucleoside-diphosphate reductase alpha chain: nrdE; ribonucleoside-diphosphate reductase beta chain: nrdF.
Step 4: dGDP <=> dGTP. ATP + dGDP <=> ADP + dGTP (R01857, EC 2.7.4.6). Catalysed by nucleoside-diphosphate kinase: ndk.
Step 5: New starting compound: CDP => dCDP. dCDP + Thioredoxin disulfide + H2O <=> Thioredoxin + CDP (R02024, EC 1.17.4.1). Catalysed by ribonucleoside-diphosphate reductase alpha chain: nrdE; ribonucleoside-diphosphate reductase beta chain: nrdF.
Step 6: dCDP => dCTP. ATP + dCDP <=> ADP + dCTP (R02326, EC 2.7.4.6). Catalysed by nucleoside-diphosphate kinase: ndk.
Step 7: New starting compound: UDP => dUDP. dUDP + Thioredoxin disulfide + H2O <=> Thioredoxin + UDP (R02018, EC 1.17.4.1). Catalysed by ribonucleoside-diphosphate reductase alpha chain: nrdE; ribonucleoside-diphosphate reductase beta chain: nrdF.
Step 8: dUDP => dUTP. ATP + dUDP <=> ADP + dUTP (R02331, EC 2.7.4.6). Catalysed by nucleoside-diphosphate kinase: ndk.

Adenine ribonucleotide degradation, AMP => Urate (module M00958, partly present):
Step 1: AMP => IMP. Reaction R00181. No gene is listed for this step.
Step 2: IMP => Inosine. IMP + H2O <=> Inosine + Orthophosphate (R01126, EC 3.1.3.5). Catalysed by 5'-nucleotidase: KKR91_15415; 5'-nucleotidase: KKR91_00810.
Step 3: From the substrate of step 1: AMP => Adenosine. AMP + H2O <=> Adenosine + Orthophosphate (R00183, EC 3.1.3.5). Catalysed by 5'-nucleotidase: KKR91_15415; 5'-nucleotidase: KKR91_00810.
Step 4: Adenosine => Inosine. Adenosine + H2O <=> Inosine + Ammonia (R01560, EC 3.5.4.4). Catalysed by adenosine deaminase: KKR91_04565; purine-nucleoside/S-methyl-5'-thioadenosine phosphorylase / adenosine deaminase: KKR91_06580.
Step 5: Inosine <=> Hypoxanthine. Inosine + Orthophosphate <=> Hypoxanthine + alpha-D-Ribose 1-phosphate (R01863, EC 2.4.2.1). Catalysed by purine-nucleoside phosphorylase: KKR91_05130; purine-nucleoside/S-methyl-5'-thioadenosine phosphorylase / adenosine deaminase: KKR91_06580.
Step 6: Hypoxanthine => Xanthine. Reaction R01768 or R01769. No gene is listed for this step.
Step 7: Xanthine => Urate. Reaction R02103 or R02107. No gene is listed for this step.

Guanine ribonucleotide degradation, GMP => Urate (module M00959, partly present):
Step 1: GMP => Guanosine. GMP + H2O <=> Guanosine + Orthophosphate (R01227, EC 3.1.3.5). Catalysed by 5'-nucleotidase: KKR91_15415; 5'-nucleotidase: KKR91_00810.
Step 2: Guanosine <=> Guanine. Guanosine + Orthophosphate <=> Guanine + alpha-D-Ribose 1-phosphate (R02147, EC 2.4.2.1). Catalysed by purine-nucleoside phosphorylase: KKR91_05130; purine-nucleoside/S-methyl-5'-thioadenosine phosphorylase / adenosine deaminase: KKR91_06580.
Step 3: Guanine => Xanthine. Guanine + H2O <=> Xanthine + Ammonia (R01676, EC 3.5.4.3). Catalysed by guanine deaminase: KKR91_16370.
Step 4: Xanthine => Urate. Reaction R02103 or R02107. No gene is listed for this step.

Further reactions:
  Urate => 5-Hydroxyisourate. Urate + Oxygen + H2O <=> 5-Hydroxyisourate + Hydrogen peroxide (R02106, EC 1.7.3.3). Catalysed by urate oxidase: pucL (KKR91_16125).
  5-Hydroxy-2-oxo-4-ureido-2,5-dihydro-1H-imidazole-5-carboxylate => (S)-Allantoin. 5-Hydroxy-2-oxo-4-ureido-2,5-dihydro-1H-imidazole-5-carboxylate <=> (S)-Allantoin + CO2 (R06604, EC 4.1.1.97). Catalysed by 2-oxo-4-hydroxy-4-carboxy-5-ureidoimidazoline decarboxylase: uraD (KKR91_16130).
  (S)-Allantoin <=> Allantoate. (S)-Allantoin + H2O <=> Allantoate (R02425, EC 3.5.2.5). Catalysed by allantoinase: allB (KKR91_16110).
  D-Ribose 5-phosphate => 5-Phospho-alpha-D-ribose 1-diphosphate. ATP + D-Ribose 5-phosphate <=> AMP + 5-Phospho-alpha-D-ribose 1-diphosphate (R01049, EC 2.7.6.1). Catalysed by ribose-phosphate pyrophosphokinase: KKR91_04960.
  1-(5'-Phosphoribosyl)-5-amino-4-imidazolecarboxamide <=> 5-Amino-4-imidazolecarboxyamide. 1-(5'-Phosphoribosyl)-5-amino-4-imidazolecarboxamide + Diphosphate <=> 5-Amino-4-imidazolecarboxyamide + 5-Phospho-alpha-D-ribose 1-diphosphate (R04378, EC 2.4.2.7). Catalysed by adenine phosphoribosyltransferase: KKR91_06140.
  Adenine => Hypoxanthine. Adenine + H2O <=> Hypoxanthine + Ammonia (R01244, EC 3.5.4.2). Catalysed by adenine deaminase: KKR91_10280.
  Hypoxanthine => IMP. IMP + Diphosphate <=> Hypoxanthine + 5-Phospho-alpha-D-ribose 1-diphosphate (R01132, EC 2.4.2.8). Catalysed by hypoxanthine phosphoribosyltransferase: hpt (KKR91_00430).
  Adenine <=> Deoxyadenosine. Deoxyadenosine + Orthophosphate <=> Adenine + 2-Deoxy-D-ribose 1-phosphate (R02557, EC 2.4.2.1). Catalysed by purine-nucleoside phosphorylase: KKR91_05130.
  dAMP <=> dADP. ATP + dAMP <=> ADP + dADP (R01547, EC 2.7.4.3). Catalysed by adenylate kinase: KKR91_13370.
  dAMP <=> Deoxyadenosine. dAMP + H2O <=> Deoxyadenosine + Orthophosphate (R02088, EC 3.1.3.5). Catalysed by 5'-nucleotidase: KKR91_15415; 5'-nucleotidase: KKR91_00810.
  Deoxyadenosine => Deoxyinosine. Deoxyadenosine + H2O <=> Deoxyinosine + Ammonia (R02556, EC 3.5.4.4). Catalysed by adenosine deaminase: KKR91_04565.
  Deoxyinosine <=> Hypoxanthine. Deoxyinosine + Orthophosphate <=> Hypoxanthine + 2-Deoxy-D-ribose 1-phosphate (R02748, EC 2.4.2.1). Catalysed by purine-nucleoside phosphorylase: KKR91_05130.
  AMP <=> Adenine. AMP + Diphosphate <=> Adenine + 5-Phospho-alpha-D-ribose 1-diphosphate (R00190, EC 2.4.2.7). Catalysed by adenine phosphoribosyltransferase: KKR91_06140.
  Inosine => Hypoxanthine. Inosine + H2O <=> Hypoxanthine + D-Ribose (R01770, EC 3.2.2.2). Catalysed by inosine/uridine nucleosidase: KKR91_03165.
  Adenosine <=> Adenine. Adenosine + Orthophosphate <=> Adenine + alpha-D-Ribose 1-phosphate (R01561, EC 2.4.2.1). Catalysed by purine-nucleoside phosphorylase: KKR91_05130; purine-nucleoside/S-methyl-5'-thioadenosine phosphorylase / adenosine deaminase: KKR91_06580.
  Xanthine => Xanthosine 5'-phosphate. Xanthosine 5'-phosphate + Diphosphate <=> Xanthine + 5-Phospho-alpha-D-ribose 1-diphosphate (R02142, EC 2.4.2.8). Catalysed by hypoxanthine phosphoribosyltransferase: hpt.
  Xanthosine 5'-phosphate => Xanthosine. Xanthosine 5'-phosphate + H2O <=> Xanthosine + Orthophosphate (R02719, EC 3.1.3.5). Catalysed by 5'-nucleotidase: KKR91_15415; 5'-nucleotidase: KKR91_00810.
  Xanthosine <=> Xanthine. Xanthosine + Orthophosphate <=> Xanthine + alpha-D-Ribose 1-phosphate (R02297, EC 2.4.2.1). Catalysed by purine-nucleoside phosphorylase: KKR91_05130.
  (S)-Ureidoglycine => (S)-Ureidoglycolate. (S)-Ureidoglycine + H2O <=> (S)-Ureidoglycolate + Ammonia (R05554, EC 3.5.3.26). Catalysed by (S)-ureidoglycine aminohydrolase: KKR91_16115.
  Urea => HCO3- + Ammonia. Urea + 2 H2O <=> HCO3- + 2 Ammonia (R13420, EC 3.5.1.5). Catalysed by urease subunit alpha: KKR91_04250; urease subunit beta: KKR91_04255; urease subunit gamma: KKR91_04260.
  ADP => P1,P4-Bis(5'-adenosyl)tetraphosphate. ADP + ATP <=> Orthophosphate + P1,P4-Bis(5'-adenosyl)tetraphosphate (R00126, EC 2.7.7.53). Catalysed by ATP adenylyltransferase: KKR91_10420.
  ATP => 3',5'-Cyclic AMP. ATP <=> 3',5'-Cyclic AMP + Diphosphate (R00089, EC 4.6.1.1). Catalysed by adenylate cyclase: KKR91_05200.
  3',5'-Cyclic AMP => AMP. 3',5'-Cyclic AMP + H2O <=> AMP (R00191, EC 3.1.4.53). Catalysed by 3',5'-cyclic-AMP phosphodiesterase: KKR91_04270.
  Guanine => GMP. GMP + Diphosphate <=> Guanine + 5-Phospho-alpha-D-ribose 1-diphosphate (R01229, EC 2.4.2.8). Catalysed by hypoxanthine phosphoribosyltransferase: hpt.
  dGTP => dGMP. dGTP + H2O <=> dGMP + Diphosphate (R01855, EC 3.6.1.-). Catalysed by XTP/dITP diphosphohydrolase: rdgB (KKR91_11775).
  dGMP <=> Deoxyguanosine. dGMP + H2O <=> Deoxyguanosine + Orthophosphate (R01968, EC 3.1.3.5). Catalysed by 5'-nucleotidase: KKR91_15415; 5'-nucleotidase: KKR91_00810.
  dGMP <=> dGDP. ATP + dGMP <=> ADP + dGDP (R02090, EC 2.7.4.8). Catalysed by guanylate kinase: gmk.
  N6-Succino-2-amino-2'-deoxyadenylate => dZMP. N6-Succino-2-amino-2'-deoxyadenylate <=> dZMP + Fumarate (R12851, EC 4.3.2.2). Catalysed by adenylosuccinate lyase: purB.
  dZMP => dZDP. dZMP + ATP <=> dZDP + ADP (R12852, EC 2.7.4.8). Catalysed by guanylate kinase: gmk.
  dZDP => dZTP. dZDP + ATP <=> dZTP + ADP (R12853, EC 2.7.4.6). Catalysed by nucleoside-diphosphate kinase: ndk.
  Deoxyguanosine <=> Guanine. Deoxyguanosine + Orthophosphate <=> Guanine + 2-Deoxy-D-ribose 1-phosphate (R01969, EC 2.4.2.1). Catalysed by purine-nucleoside phosphorylase: KKR91_05130.
  dGTP => Deoxyguanosine. dGTP + H2O <=> Deoxyguanosine + Triphosphate (R01856, EC 3.1.5.1). Catalysed by dGTPase: KKR91_05410.
  GTP => Guanosine 3'-diphosphate 5'-triphosphate. ATP + GTP <=> AMP + Guanosine 3'-diphosphate 5'-triphosphate (R00429, EC 2.7.6.5). Catalysed by GTP diphosphokinase / guanosine-3',5'-bis(diphosphate) 3'-diphosphatase: KKR91_10320.
  Guanosine 3'-diphosphate 5'-triphosphate <=> Guanosine 3',5'-bis(diphosphate). Guanosine 3'-diphosphate 5'-triphosphate + H2O <=> Guanosine 3',5'-bis(diphosphate) + Orthophosphate (R03409, EC 3.6.1.11, 3.6.1.40). Catalysed by exopolyphosphatase / guanosine-5'-triphosphate,3'-diphosphate pyrophosphatase: KKR91_04585, KKR91_14750.
  Guanosine 3',5'-bis(diphosphate) <=> GDP. Guanosine 3',5'-bis(diphosphate) + H2O <=> GDP + Diphosphate (R00336, EC 3.1.7.2). Catalysed by GTP diphosphokinase / guanosine-3',5'-bis(diphosphate) 3'-diphosphatase: KKR91_10320.
  GTP => 3',5'-Cyclic GMP. GTP <=> 3',5'-Cyclic GMP + Diphosphate (R00434, EC 4.6.1.1). Catalysed by adenylate cyclase: KKR91_05200.
  IDP <=> ITP. ATP + IDP <=> ADP + ITP (R00722, EC 2.7.4.6). Catalysed by nucleoside-diphosphate kinase: ndk.
  ITP => IMP. ITP + H2O <=> IMP + Diphosphate (R00720, EC 3.6.1.66). Catalysed by XTP/dITP diphosphohydrolase: rdgB.
  ADP-ribose => D-Ribose 5-phosphate. ADP-ribose + H2O <=> AMP + D-Ribose 5-phosphate (R01054, EC 3.6.1.13, 3.6.1.-). Catalysed by ADP-ribose diphosphatase: KKR91_09465.
  alpha-D-Ribose 1-phosphate <=> D-Ribose 5-phosphate (R01057, EC 5.4.2.2). Catalysed by phosphoglucomutase: pgm (KKR91_00360).
  XTP => Xanthosine 5'-phosphate. XTP + H2O <=> Xanthosine 5'-phosphate + Diphosphate (R02720, EC 3.6.1.66). Catalysed by XTP/dITP diphosphohydrolase: rdgB.
  dIDP <=> dITP. ATP + dIDP <=> ADP + dITP (R03530, EC 2.7.4.6). Catalysed by nucleoside-diphosphate kinase: ndk.
  dITP => 2'-Deoxyinosine 5'-phosphate. dITP + H2O <=> 2'-Deoxyinosine 5'-phosphate + Diphosphate (R03531, EC 3.6.1.66). Catalysed by XTP/dITP diphosphohydrolase: rdgB.
  Adenylyl sulfate => P1,P4-Bis(5'-adenosyl)tetraphosphate. Adenylyl sulfate + ATP <=> Sulfate + P1,P4-Bis(5'-adenosyl)tetraphosphate (R01618, EC 2.7.7.53). Catalysed by ATP adenylyltransferase: KKR91_10420.

Modules complete in this genome:
  De novo purine biosynthesis, PRPP + glutamine => IMP (M00048)
  Adenine ribonucleotide biosynthesis, IMP => ADP,ATP (M00049)
  Guanine ribonucleotide biosynthesis, IMP => GDP,GTP (M00050)
  Deoxyribonucleotide biosynthesis, ADP/GDP/CDP/UDP => dATP/dGTP/dCTP/dUTP (M00053)
  PRPP biosynthesis, ribose-5P => PRPP (M00005)
